A KEGG organism pathway
Organism: Thermococcus piezophilus (Prokaryotes > Archaea > Methanobacteriota > Thermococcus)
Genes are placed on KEGG's reference pathway by orthology. The organism may not use every step.

Reactions:
- UDP-alpha-D-galactose <=> UDP-glucose. UDP-glucose <=> UDP-alpha-D-galactose (R00291, EC 5.1.3.2). Catalysed by UDP-glucose 4-epimerase: A7C91_02900.
- D-Glucose 1-phosphate <=> alpha-D-Glucose 6-phosphate (R00959, EC 5.4.2.2). Catalysed by phosphomannomutase / phosphoglucomutase: A7C91_07140.

The pathway described above: Galactose metabolism - Thermococcus piezophilus
KEGG pathway tpie00052
Class: Metabolism > Carbohydrate metabolism
